Salmeterol Action Pathway (SMP0126085, PW127664)

Organism: Homo sapiens
Category: Metabolite Pathway / Drug Action

Summary:
Salmeterol is a long acting beta-2 adrenergic receptor agonists used to treat asthma and COPD. Beta-2 agonists are G protein linked second messengers. It can be found under the brand names Advair, Airduo, Serevent, and Wixela. This drug is to be inhaled alongside corticosteroids to be most effective. It is useful for the prevention of exercise induced bronchospasm and airflow obstruction. Salmeterol can bind to both active and exo sites on the beta-2 adrenergic receptor; the saligenin moiety binds to the active site and the hydrophilic tail binds to leucine residues in the exo site almost irreversibly, leading to the long duration of action seen with Salmeterol. A single dose can last 12 hours. The result of taking this drug is relaxation of the bronchial smooth muscles causing bronchodilator and increased airflow. Once Salmeterol is administered and it binds to the beta-2 adrenergic receptor, the G protein signalling cascade begins. The alpha and beta/gamma subunits of the G protein separate and GDP is replaced with GTP on the alpha subunit. This alpha subunit then activates adenylyl cyclase which converts ATP to cAMP. cAMP then activates protein kinase A (PKA) which in turn phosphorylates targets and inhibits MLCK through decreased calcium levels causing muscle relaxation. PKA can phosphorylate certain Gq-coupled receptors as well as phospholipase C (PLC) and thereby inhibit G protein-coupled receptor (GPCR) -PLC-mediated phosphoinositide (PI) generation, and thus calcium flux. PKA phosphorylates the inositol 1,4,5-trisphosphate (IP3) receptor to reduce its affinity for IP3 and further limit calcium mobilization. PKA phosphorylates myosin light chain kinase (MLCK) and decreases its affinity to calcium calmodulin, thus reducing activity and myosin light chain (MLC) phosphorylation. PKA also phosphorylates KCa++ channels in ASM, increasing their open-state probability (and therefore K+ efflux) and promoting hyperpolarization. Since myosine light chain kinase is not activated, Serine/threonine-protein phosphatase continues to dephosphorylate myosin LC-P, and more cannot be synthesized so myosin remains unbound from actin causing muscle relaxation. This relaxation of the smooth muscles in the lungs causes the bronchial airways to relax which causes bronchodialation, making it easier to breathe. Some risks and side effects of Salmeterol include monotherapy, hypokalemia, hypoglycemia, seizures, headache, tremor, and fatigue. Salmeterol is administered via respiratory inhalation.

Proteins:
Myosin light chain kinase, smooth muscle (MYLK, Q15746); Adenylate cyclase type 9 (ADCY9, O60503); Beta-2 adrenergic receptor (ADRB2, P07550); Myosin light chain 3 (MYL3, P08590); Inositol 1,4,5-trisphosphate receptor type 1 (ITPR1, Q14643); Voltage-dependent L-type calcium channel subunit beta-1 (CACNB1, Q02641); Voltage-dependent L-type calcium channel subunit alpha-1C (CACNA1C, Q13936); Intermediate conductance calcium-activated potassium channel protein 4 (KCNN4, O15554); Guanine nucleotide-binding protein G(I)/G(S)/G(T) subunit beta-1 (GNB1, P62873); Guanine nucleotide-binding protein G(I)/G(S)/G(O) subunit gamma-12 (GNG12, Q9UBI6); Voltage-dependent calcium channel subunit alpha-2/delta-1 (CACNA2D1, P54289); Calmodulin; Phospholipase; Kinase

Genes in the diagram:
PRKAR1A, PRKAR2A, PRKCA, PPP1CB, CALM1, PLCB1, GNAS

Compounds and other labels in the diagram:
Calcium; diacylglycerol; Guanosine diphosphate; Guanosine triphosphate; Guanosine triphosphate adenosine; Inhibition; Inositol 1,4,5-trisphosphate; Magnesium; Manganese; Phosphate; Phosphatidylinositol 4,5-bisphosphate; Potassium; Protein; Salmeterol; Triphosphate

Reactions among these elements:
1. Guanosine triphosphate => Guanosine diphosphate; enzyme: Guanine nucleotide-binding protein alpha-beta-gamma (GNAS, GNGT1, GNB1)

References:
PMID 29126136, PMID 12648290, PMID 32491385, PMID 3417683, PMID 3357795, PMID 2789520, PMID 10198165, PMID 8575746, PMID 9160829, PMID 6385987, PMID 7925473, PMID 12508121, PMID 2843813